Organism: Aspergillus fumigatus A1163. Proteins placed by automatic annotation (unreviewed entries).

Member: very-long-chain (3R)-3-hydroxyacyl-CoA dehydratase (EC 4.2.1.134). Genes: AFUB_039280 (B0XY13), AFUB_067380 (B0Y6L5)
  a very-long-chain (3R)-3-hydroxyacyl-CoA = a very-long-chain (2E)-enoyl-CoA + H2O [RHEA:45812]

Pathway: fatty acid biosynthesis (lipid metabolism) in Aspergillus fumigatus A1163.
